L-tryptophan biosynthesis in Streptomyces diacarni

Class: Amino-acid biosynthesis. Proteins placed by automatic annotation (unreviewed entries).

Sub-pathway: L-tryptophan from chorismate
Step 1 of 5: anthranilate synthase (EC 4.1.3.27). Genes: trpE (DTL70_16420, A0A367EWN7)
  chorismate + L-glutamine = anthranilate + pyruvate + L-glutamate + H(+) [RHEA:21732]
Step 2 of 5: anthranilate phosphoribosyltransferase (EC 2.4.2.18). Genes: trpD (DTL70_31025, A0A367ED53)
  N-(5-phospho-beta-D-ribosyl)anthranilate + diphosphate = 5-phospho-alpha-D-ribose 1-diphosphate + anthranilate [RHEA:11768]
Step 3 of 5: phosphoribosylanthranilate isomerase (EC 5.3.1.24); 1-(5-phosphoribosyl)-5-[(5-phosphoribosylamino)methylideneamino]imidazole-4-carboxamide isomerase (EC 5.3.1.16). Genes: priA (DTL70_16490, A0A367EX47)
  N-(5-phospho-beta-D-ribosyl)anthranilate = 1-(2-carboxyphenylamino)-1-deoxy-D-ribulose 5-phosphate [RHEA:21540]
  1-(5-phospho-beta-D-ribosyl)-5-[(5-phospho-beta-D-ribosylamino)methylideneamino]imidazole-4-carboxamide = 5-[(5-phospho-1-deoxy-D-ribulos-1-ylimino)methylamino]-1-(5-phospho-beta-D-ribosyl)imidazole-4-carboxamide [RHEA:15469]
Step 4 of 5: indole-3-glycerol-phosphate synthase (EC 4.1.1.48). Genes: trpC (DTL70_16400, A0A367EWH2)
  1-(2-carboxyphenylamino)-1-deoxy-D-ribulose 5-phosphate + H(+) = (1S,2R)-1-C-(indol-3-yl)glycerol 3-phosphate + CO2 + H2O [RHEA:23476]
Step 5 of 5: tryptophan synthase (EC 4.2.1.20). Genes: trpB (DTL70_16395, A0A367EV94), trpA (DTL70_16390, A0A367EXD4)
  (1S,2R)-1-C-(indol-3-yl)glycerol 3-phosphate + L-serine = D-glyceraldehyde 3-phosphate + L-tryptophan + H2O [RHEA:10532]
